3',5'-cyclic AMP degradation in Formicarius rufipectus

Class: Purine metabolism. Proteins placed by automatic annotation (unreviewed entries).

Sub-pathway: AMP from 3',5'-cyclic AMP
Step 1 of 1: 3',5'-cyclic-AMP phosphodiesterase (EC 3.1.4.53). Genes: Pde4d (FORRUF_R09913, A0A7L0N444), Pde8b (FORRUF_R01208, A0A7L0NNW4)
  3',5'-cyclic AMP + H2O = AMP + H(+) [RHEA:25277]
